# Cell division > DNA replication > organelle machinery > RNA primer removal > mitochondrial RNA exonuclease

Organism: Oryza sativa Japonica Group
Source: MapMan bin assignment (MapMan store resource 541)

Genes assigned to this bin (1):
- LOC4332131 (uncharacterized LOC4332131)

Identifier: 13.1.6.6.2
Parent bin: Cell division > DNA replication > organelle machinery > RNA primer removal
